Organism: Elaeis guineensis
Source: MapMan bin assignment (PLAZA 5.0)

Genes assigned to this bin (1):
- p5.00_sc00026_p0020

MapMan bin: Protein translocation > chloroplast > inner envelope TIC translocation system > TIC-20 complex > component Tic100
Identifier: 23.1.3.1.3
Parent bin: Protein translocation > chloroplast > inner envelope TIC translocation system > TIC-20 complex
